Organism: Rhizorhapis suberifaciens. Proteins placed by automatic annotation (unreviewed entries).

Member: thymidylate synthase (EC 2.1.1.45). Genes: thyA (HNQ99_002192, A0A840HWT7)
  dUMP + (6R)-5,10-methylene-5,6,7,8-tetrahydrofolate = 7,8-dihydrofolate + dTMP [RHEA:12104]

Pathway: dTTP biosynthesis (pyrimidine metabolism) in Rhizorhapis suberifaciens.
